Organism: Physcomitrium patens
Source: MapMan bin assignment (PLAZA 5.0)

Genes assigned to this bin (1):
- LOC112292145 (small ribosomal subunit protein uS11y)

MapMan bin: Protein biosynthesis > ribosome biogenesis > small ribosomal subunit (SSU) > SSU proteome > component RPS14
Identifier: 17.1.3.1.15
Parent bin: Protein biosynthesis > ribosome biogenesis > small ribosomal subunit (SSU) > SSU proteome
